Pentose phosphate pathway in Aliiglaciecola lipolytica E3

Class: Carbohydrate degradation. Proteins placed by automatic annotation (unreviewed entries).

Sub-pathway: D-ribose 5-phosphate from D-ribulose 5-phosphate (non-oxidative stage)
Step 1 of 1: ribose-5-phosphate isomerase (EC 5.3.1.6). Genes: rpiA (GLIP_0545, K6XNC4)
  aldehydo-D-ribose 5-phosphate = D-ribulose 5-phosphate [RHEA:14657]

Sub-pathway: D-glyceraldehyde 3-phosphate and beta-D-fructose 6-phosphate from D-ribose 5-phosphate and D-xylulose 5-phosphate (non-oxidative stage)
Step 2 of 3: transaldolase (EC 2.2.1.2). Genes: talB (GLIP_3022, K6YG79)
  D-sedoheptulose 7-phosphate + D-glyceraldehyde 3-phosphate = D-erythrose 4-phosphate + beta-D-fructose 6-phosphate [RHEA:17053]

Sub-pathway: D-ribulose 5-phosphate from D-glucose 6-phosphate (oxidative stage)
Step 1 of 3: glucose-6-phosphate dehydrogenase (NADP(+)) (EC 1.1.1.49); glucose-6-phosphate dehydrogenase [NAD(P)(+)] (EC 1.1.1.363). Genes: zwf (GLIP_1940, K6YD48)
  D-glucose 6-phosphate + NADP(+) = 6-phospho-D-glucono-1,5-lactone + NADPH + H(+) [RHEA:15841]
Step 2 of 3: 6-phosphogluconolactonase (EC 3.1.1.31). Genes: pgl (GLIP_1939, K6Y8N3)
  6-phospho-D-glucono-1,5-lactone + H2O = 6-phospho-D-gluconate + H(+) [RHEA:12556]
Step 3 of 3: phosphogluconate dehydrogenase (NADP(+)-dependent, decarboxylating) (EC 1.1.1.44). Genes: gnd (GLIP_0420, K6Y476)
  6-phospho-D-gluconate + NADP(+) = D-ribulose 5-phosphate + CO2 + NADPH [RHEA:10116]
